Hippo signaling pathway - Pipistrellus kuhlii (Kuhl's pipistrelle)
KEGG pathway pkl04390
Organism: Pipistrellus kuhlii (Kuhl's pipistrelle) (Eukaryotes > Animals > Mammals > Chiroptera)
The steps and any description are KEGG's general ones. This genome's genes are matched to them by orthology.
Class: Environmental Information Processing > Signal transduction

[Interactions and regulation (reference wiring, genes placed by orthology)]
* CRB2 binds CRB2.
* CDH1 binds CDH1.
* PARD3 binds PARD6G/PARD6B/PARD6A.
* PARD6G/PARD6B/PARD6A binds PRKCZ/PRKCI.
* PATJ binds PALS1.
* PALS1 binds AMOT.
* AMOT binds YAP1/WWTR1.
* LIMD1/WTIP/AJUBA inhibits SAV1 and LATS1/LATS2.
* LATS1/LATS2 inhibits YAP1/WWTR1 by phosphorylation.
* The complex of LLGL2/LLGL1 + SCRIB + DLG1 group (DLG1, DLG2, DLG3, DLG4, DLG5) indirectly inhibits YAP1/WWTR1.
* The complex of WWC1 + NF2 + FRMD1/FRMD6 indirectly activates STK3.
* STK3 activates LATS1/LATS2 and MOB1B/MOB1A by phosphorylation.
* FBXW11/BTRC inhibits YAP1/WWTR1.
* CSNK1D/CSNK1E inhibits YAP1/WWTR1.
* The complex of YAP1/WWTR1 + TP73 induces expression of BBC3.
* The complex of YAP1/WWTR1 + TEAD3 group (TEAD3, TEAD2, TEAD1, TEAD4) induces expression of CCN2 and GLI2.
* TGFB1 group (TGFB1, TGFB2, 118715108 [TGFB3], 118715117 [TGFB3]) activates TGFBR1/TGFBR2.
* TGFBR1/TGFBR2 activates SMAD2/SMAD3 by phosphorylation.
* SMAD2/SMAD3 activates BMPR1A/BMPR1B/BMPR2 and SMAD1 by phosphorylation.
* SMAD2/SMAD3 binds SMAD4.
* BMPR1A/BMPR1B/BMPR2 activates SMAD1 by phosphorylation.
* SMAD1 binds SMAD4.
* The complex of SMAD7 + YAP1 inhibits TGFBR1/TGFBR2 and SMAD2/SMAD3.
* RASSF6 inhibits STK3.
* RASSF1 activates STK3.
* PPP2CA group (PPP2CA, PPP2CB, PPP2R1A, PPP2R1B, PPP2R2C, PPP2R2B, PPP2R2D, PPP2R2A) inhibits STK3 by dephosphorylation.
* PPP2CA group activates YAP1/WWTR1 by dephosphorylation.
* The complex of PPP1CA group (PPP1CA, PPP1CB, PPP1CC, 118716639 [PPP1C]) + TP53BP2 activates YAP1/WWTR1 by dephosphorylation.
* YAP1/WWTR1 induces expression of AREG, BIRC5/118713057 [BIRC5], AFP, ITGB2 and FGF1.
* The complex of SMAD4 + YAP1/WWTR1 + SMAD2/SMAD3 induces expression of SMAD7, SERPINE1 and CCN2.
* BMP2 group (BMP2, BMP4, BMP5, BMP6, BMP7, BMP8A, BMP8B, GDF5, GDF6, GDF7, AMH) activates BMPR1A/BMPR1B/BMPR2.
* WNT1 group (WNT1, WNT2, WNT2B, WNT3A, WNT3, WNT4, WNT5A, WNT5B, WNT6, WNT7B, WNT7A, WNT8A, WNT8B, WNT9A, WNT9B, WNT10A, WNT10B, WNT11, WNT16) activates FZD7 group (FZD7, FZD1, FZD2, FZD3, FZD4, FZD5, FZD8, FZD6, FZD9).
* FZD7 group activates DVL3/DVL1.
* The complex of CSNK1D/CSNK1E + DVL3/DVL1 inhibits GSK3B.
* GSK3B inhibits the complex of CTNNB1 + APC/APC2 + AXIN1/AXIN2 by phosphorylation.
* The complex of WWTR1 + YWHAB group (YWHAB, YWHAQ, YWHAZ, YWHAE, YWHAG, YWHAH, 118721190 [YWHAB_Q_Z], 118712821 [YWHAG_H]) inhibits CSNK1D/CSNK1E.
* CTNNB1 activates TCF7 group (TCF7, TCF7L1, TCF7L2, LEF1).
* The complex of SMAD1 + SMAD4 + YAP1 induces expression of ID1 and ID2.
* The complex of TCF7 group + TEAD3 group + YAP1 induces expression of AXIN1/AXIN2, NKD2/NKD1, MYC, CCND1/CCND2/CCND3, SOX2, SNAI2 and BIRC2/BIRC5/118713057 [BIRC5].
* ACTG1/ACTB indirectly activates STK3.
* CTNNA1/CTNNA2/CTNNA3 activates YWHAB group.
* YWHAB group binds YAP1/WWTR1.

[Genes]
* WNT2 (118711791): protein Wnt-2 [K00182]
* WNT2B (118727433): protein Wnt-2b [K00182]
* WNT3A (118726174): protein Wnt-3a [K00312]
* WNT3 (118726655): proto-oncogene Wnt-3 [K00312]
* WNT4 (118723479): protein Wnt-4 isoform X1 [K00408]
* WNT5A (118715112): protein Wnt-5a isoform X1 [K00444]
* WNT5B (118729560): LOW QUALITY PROTEIN: protein Wnt-5b [K00444]
* WNT6 (118709830): protein Wnt-6 [K00445]
* WNT7B (118708801): protein Wnt-7b isoform X1 [K00572]
* WNT7A (118724017): protein Wnt-7a [K00572]
* WNT8A (118711700): protein Wnt-8a [K00714]
* WNT8B (118719414): protein Wnt-8b [K00714]
* WNT9A (118725952): protein Wnt-9a [K01064]
* WNT9B (118726528): protein Wnt-9b [K01064]
* WNT10A (118709762): protein Wnt-10a isoform X1 [K01357]
* WNT10B (118730447): protein Wnt-10b [K01357]
* WNT11 (118713258): protein Wnt-11 [K01384]
* WNT16 (118711976): protein Wnt-16 [K01558]
* APC (118703090): adenomatous polyposis coli protein isoform X1 [K02085]
* APC2 (118711738): adenomatous polyposis coli protein 2 isoform X1 [K02085]
* CTNNB1 (118715524): catenin beta-1 isoform X1 [K02105]
* AXIN1 (118731609): axin-1 isoform X1 [K02157]
* FZD2 (118726474): frizzled-2 [K02235]
* FZD3 (118711082): frizzled-3 isoform X1 [K02329]
* DVL3 (118724342): segment polarity protein dishevelled homolog DVL-3 isoform X1 [K02353]
* DVL1 (118732013): segment polarity protein dishevelled homolog DVL-1 [K02353]
* FZD4 (118712753): frizzled-4 [K02354]
* FZD5 (118709920): frizzled-5 [K02375]
* FZD8 (118728313): frizzled-8 [K02375]
* FZD6 (118718151): frizzled-6 isoform X1 [K02376]
* FZD7 (118709964): frizzled-7 isoform X1 [K02432]
* FZD1 (118714316): frizzled-1 isoform X1 [K02432]
* TCF7 (118711889): transcription factor 7 isoform X1 [K02620]
* FZD9 (118702699): frizzled-9 [K02842]
* GSK3B (118724168): glycogen synthase kinase-3 beta isoform X1 [K03083; EC 2.7.11.26]
* WNT1 (118730320): proto-oncogene Wnt-1 [K03209]
* NKD2 (118703501): naked cuticle [K03213]
* NKD1 (118720738): naked cuticle [K03213]
* FBXW11 (118711555): F-box/WD repeat-containing protein 11 isoform X1 [K03362]
* BTRC (118718907): F-box/WD repeat-containing protein 1A isoform X1 [K03362]
* PPP2R1A (118710227): serine/threonine-protein phosphatase 2A 65 kDa regulatory subunit A alpha isoform [K03456]
* PPP2R1B (118713302): serine/threonine-protein phosphatase 2A 65 kDa regulatory subunit A beta isoform isoform X1 [K03456]
* SERPINE1 (118703386): plasminogen activator inhibitor 1 isoform X1 [K03982]
* PARD3 (118728003): partitioning defective protein 3 [K04237]
* PPP2R2C (118709062): protein phosphatase 2, regulatory subunit B, gamma isoform X1 [K04354]
* PPP2R2B (118711873): serine/threonine-protein phosphatase 2A 55 kDa regulatory subunit B beta isoform isoform X1 [K04354]
* PPP2R2D (118719575): serine/threonine-protein phosphatase 2A 55 kDa regulatory subunit B delta isoform isoform X1 [K04354]
* PPP2R2A (118725910): serine/threonine-protein phosphatase 2A 55 kDa regulatory subunit B alpha isoform isoform X1 [K04354]
* MYC (118718671): myc proto-oncogene protein [K04377]
* PPP2CA (118711891): serine/threonine-protein phosphatase 2A catalytic subunit alpha isoform [K04382; EC 3.1.3.16]
* PPP2CB (118730354): serine/threonine-protein phosphatase 2A catalytic subunit beta isoform isoform X1 [K04382; EC 3.1.3.16]
* AXIN2 (118726414): LOW QUALITY PROTEIN: axin-2 [K04385]
* TGFBR2 (118715431): TGF-beta receptor type-2 isoform X1 [K04388; EC 2.7.11.30]
* STK3 (118718187): serine/threonine kinase 3 [K04412]
* TCF7L1 (118717604): transcription factor 7-like 1 [K04490]
* TCF7L2 (118719486): transcription factor 7-like 2 isoform X1 [K04491]
* LEF1 (118702904): lymphoid enhancer-binding factor 1 isoform X1 [K04492]
* SMAD2 (118707412): mothers against decapentaplegic homolog 2 isoform X1 [K04500]
* SMAD4 (118707871): mothers against decapentaplegic homolog 4 [K04501]
* CCND1 (118712764): G1/S-specific cyclin-D1 isoform X1 [K04503]
* BMP4 (118718012): bone morphogenetic protein 4 [K04662]
* BMP5 (118705823): bone morphogenetic protein 5 [K04663]
* GDF5 (118707351): growth differentiation factor 5 [K04664]
* AMH (118711165): anti-mullerian hormone [K04665]
* BMPR2 (118709938): bone morphogenetic protein receptor type-2 isoform X1 [K04671; EC 2.7.11.30]
* BMPR1A (118732143): bone morphogenetic protein receptor type-1A [K04673; EC 2.7.11.30]
* TGFBR1 (118716264): TGF-beta receptor type-1 isoform X1 [K04674; EC 2.7.11.30]
* SMAD1 (118710903): mothers against decapentaplegic homolog 1 [K04676]
* ID1 (118707901): DNA-binding protein inhibitor ID-1 [K04680]
* CDH1 (118720916): cadherin-1 isoform X1 [K05689]
* CTNNA1 (118711669): catenin alpha-1 isoform X1 [K05691]
* CTNNA2 (118717594): catenin alpha-2 isoform X1 [K05691]
* CTNNA3 (118719189): catenin alpha-3 [K05691]
* ACTG1 (118704529): actin, cytoplasmic 2 [K05692]
* ACTB (118710780): actin, cytoplasmic 1 [K05692]
* SNAI2 (118718431): zinc finger protein SNAI2 isoform X1 [K05706]
* PRKCI (118724493): protein kinase C iota type isoform X1 [K06069; EC 2.7.11.13]
* PALS1 (118716471): MAGUK p55 subfamily member 5 [K06091]
* PATJ (118724503): InaD-like protein [K06092]
* PARD6G (118707608): partitioning defective protein 6 [K06093]
* PARD6B (118707752): partitioning defective protein 6 [K06093]
* PARD6A (118720968): partitioning defective protein 6 [K06093]
* LLGL2 (118704636): lethal(2) giant larvae protein [K06094]
* LLGL1 (118726735): lethal(2) giant larvae protein [K06094]
* PPP1CA (118706953): serine/threonine-protein phosphatase PP1-alpha catalytic subunit [K06269; EC 3.1.3.16]
* 118716639: serine/threonine-protein phosphatase PP1-gamma catalytic subunit A-like [K06269; EC 3.1.3.16]
* PPP1CB (118717159): serine/threonine-protein phosphatase PP1-beta catalytic subunit [K06269; EC 3.1.3.16]
* PPP1CC (118725464): serine/threonine-protein phosphatase PP1-gamma catalytic subunit isoform X1 [K06269; EC 3.1.3.16]
* ITGB2 (118723220): integrin beta-2 isoform X1 [K06464]
* YWHAE (118702584): 14-3-3 protein epsilon [K06630]
* MOB1B (118705524): MOB kinase activator 1 [K06685]
* MOB1A (118717551): MOB kinase activator 1 [K06685]
* CCN2 (118705735): connective tissue growth factor (insulin-like growth factor-binding protein 8) [K06827]
* BIRC5 (118704572): baculoviral IAP repeat-containing protein 5 [K08731]
* 118713057: baculoviral IAP repeat-containing protein 5-like [K08731]
* LATS1 (118705778): serine\/threonine-protein kinase LATS1 isoform X1 [K08791; EC 2.7.11.1]
* LATS2 (118728713): serine\/threonine-protein kinase LATS2 isoform X1 [K08791; EC 2.7.11.1]
* CSNK1D (118704518): casein kinase I isoform X1 [K08959; EC 2.7.11.1]
* CSNK1E (118728419): casein kinase I isoform X1 [K08960; EC 2.7.11.1]
* TEAD3 (118705084): transcriptional enhancer factor TEF-5 isoform X1 [K09448]
* TEAD2 (118712199): transcriptional enhancer factor TEF-4 isoform X1 [K09448]
* TEAD1 (118712593): transcriptional enhancer factor TEF-1 isoform X1 [K09448]
* TEAD4 (118728225): transcriptional enhancer factor TEF-3 isoform X1 [K09448]
* AREG (118705279): amphiregulin [K09782]
* RASSF1 (118715644): Ras association domain-containing protein 1 [K09850]
* RASSF6 (118705364): Ras association domain-containing protein 6 [K09854]
* BBC3 (118706786): Bcl-2-binding component 3 [K10132]
* TP73 (118722267): tumor protein p73 [K10148]
* CCND2 (118728810): G1/S-specific cyclin-D2 [K10151]
* CCND3 (118705228): G1/S-specific cyclin-D3 isoform X1 [K10152]
* DLG4 (118726929): discs large protein 4 [K11828]
* DLG2 (118712983): discs large protein 2 [K12075]
* DLG1 (118724613): disks large protein 1 [K12076]
* TGFB1 (118702316): transforming growth factor beta-1 proprotein isoform X1 [K13375]
* TGFB2 (118727653): transforming growth factor beta-2 proprotein isoform X1 [K13376]
* 118715108: transforming growth factor beta-3 proprotein [K13377]
* 118715117: transforming growth factor beta-3 proprotein-like [K13377]
* BMPR1B (118703859): bone morphogenetic protein receptor type-1B [K13578; EC 2.7.11.30]
* BIRC2 (118712461): baculoviral IAP repeat-containing protein 2 isoform X1 [K16060]
* AFP (118709167): alpha-fetoprotein [K16144]
* SCRIB (118718601): protein scribble [K16175]
* YWHAB (118707573): 14-3-3 protein beta/theta/zeta [K16197]
* YWHAQ (118715937): 14-3-3 protein beta/theta/zeta [K16197]
* YWHAZ (118718161): 14-3-3 protein beta/theta/zeta [K16197]
* 118721190: 14-3-3 protein beta/theta/zeta [K16197]
* YWHAG (118702902): 14-3-3 protein gamma/eta [K16198]
* 118712821: 14-3-3 protein gamma/eta [K16198]
* YWHAH (118725249): 14-3-3 protein gamma/eta [K16198]
* BMP6 (118722528): bone morphogenetic protein 6 [K16620]
* BMP7 (118707904): bone morphogenetic protein 7 [K16621]
* BMP8A (118722386): bone morphogenetic protein 8 [K16622]
* BMP8B (118724051): bone morphogenetic protein 8 [K16622]
* CRB2 (118704415): protein crumbs [K16681]
* LIMD1 (118715576): LIM domain-containing protein 1 isoform X1 [K16682]
* WTIP (118720821): Wilms tumor protein 1-interacting protein isoform X1 [K16682]
* AJUBA (118725225): LIM domain-containing protein ajuba isoform X1 [K16682]
* NF2 (118725553): merlin isoform X1 [K16684]
* WWC1 (118711462): protein KIBRA [K16685]
* SAV1 (118718404): scaffold protein salvador [K16686]
* YAP1 (118712462): transcriptional coactivator YAP1 [K16687]
* SOX2 (118723847): transcription factor SOX-2 [K16796]
* GLI2 (118709125): zinc finger protein GLI2 [K16798]
* AMOT (118728213): angiomotin [K16819]
* WWTR1 (118724546): WW domain-containing transcription regulator protein 1 [K16820]
* FRMD1 (118712097): FERM domain-containing protein 1 [K16821]
* FRMD6 (118718247): FERM domain-containing protein 6 [K16822]
* TP53BP2 (118727618): apoptosis-stimulating of p53 protein 2 [K16823]
* ID2 (118718092): DNA-binding protein inhibitor ID-2 [K17693]
* FGF1 (118711036): fibroblast growth factor 1 [K18496]
* PRKCZ (118732016): protein kinase C zeta type isoform X1 [K18952; EC 2.7.11.13]
* SMAD7 (118708389): mothers against decapentaplegic homolog 7 [K19631]
* GDF6 (118718128): growth differentiation factor 6 [K20012]
* GDF7 (118717800): growth differentiation factor 7 [K20013]
* DLG3 (118704113): discs large protein 3 [K21098]
* BMP2 (118707552): bone morphogenetic protein 2 [K21283]
* SMAD3 (118718916): mothers against decapentaplegic homolog 3 isoform X1 [K23605]
* DLG5 (118719100): discs large protein 5 [K24050]
